2-deoxy-D-ribose 1-phosphate degradation in Georgenia subflava

Class: Carbohydrate degradation. Proteins placed by automatic annotation (unreviewed entries).

Sub-pathway: D-glyceraldehyde 3-phosphate and acetaldehyde from 2-deoxy-alpha-D-ribose 1-phosphate
Step 2 of 2: deoxyribose-phosphate aldolase (EC 4.1.2.4). Genes: deoC (GB881_00015, A0A6N7EE05)
  2-deoxy-D-ribose 5-phosphate = D-glyceraldehyde 3-phosphate + acetaldehyde [RHEA:12821]
